Lipoprotein biosynthesis (N-acyl transfer) in Umboniibacter marinipuniceus

Class: Protein modification. Proteins placed by automatic annotation (unreviewed entries).

Member: apolipoprotein N-acyltransferase (EC 2.3.1.269). Genes: lnt (DFR27_1367, A0A3M0A4C2)
  N-terminal S-1,2-diacyl-sn-glyceryl-L-cysteinyl-[lipoprotein] + a glycerophospholipid = N-acyl-S-1,2-diacyl-sn-glyceryl-L-cysteinyl-[lipoprotein] + a 2-acyl-sn-glycero-3-phospholipid + H(+) [RHEA:48228]
